Pathway: Biotin metabolism - Xenorhabdus bovienii CS03
KEGG pathway xbv00780
Organism: Xenorhabdus bovienii CS03 (Prokaryotes > Bacteria > Enterobacteria > Xenorhabdus)
Derived from the reference map by orthology, which does not show that the pathway is active here.
Class: Metabolism > Metabolism of cofactors and vitamins

Biotin (vitamin H or vitamin B7) is the essential cofactor of biotin-dependent carboxylases, such as pyruvate carboxylase and acetyl-CoA carboxylase. Mammals cannot synthesize biotin, while in bacteria, fungi, and plants it is synthesized from pimelate thioester through different pathways. In E. coli and many organisms, pimelate thioester is derived from malonyl-ACP. The pathway starts with the methylation to malonyl-ACP methyl ester, followed by the fatty acid chain elongation cycle to form pimeloyl-ACP methyl ester, which is then demethylated to form pimeloyl-ACP. Pimeloyl-ACP is converted to biotin through the final four steps in the biotin bicyclic ring assembly, which are conserved among biotin-producing organisms. In B. subtilis, biotin is derived from pimeloyl-ACP formed by oxidative cleavage of long-chain acyl-ACPs. Some bacteria synthesize biotin from pimeloyl-CoA derived from pimelate. Biotin is covalently attached to biotin-dependent carboxylase by biotin protein ligase, also known as holocarboxylase synthase in mammals, to form an active holocarboxylase. After degradation of the biotinylated carboxylase into biocytin, it is further degraded by biotinidase to release free biotin, which is recycled in holocarboxylase synthesis. Biotin is catabolized by beta-oxidation of the valeric acid side chain or oxidation of sulfur in the heterocyclic ring.

Pimeloyl-ACP biosynthesis, BioC-BioH pathway, malonyl-ACP => pimeloyl-ACP (module M00572, complete in this genome)
Step 1: Malonyl-[acyl-carrier protein] => Malonyl-[acp] methyl ester. S-Adenosyl-L-methionine + Malonyl-[acyl-carrier protein] <=> S-Adenosyl-L-homocysteine + Malonyl-[acp] methyl ester (R09543, EC 2.1.1.197). Catalysed by malonyl-CoA O-methyltransferase: bioC (XBW1_3461).
Step 2: Malonyl-[acp] methyl ester => 3-Ketoglutaryl-[acp] methyl ester. Malonyl-[acp] methyl ester + Malonyl-[acyl-carrier protein] <=> 3-Ketoglutaryl-[acp] methyl ester + CO2 + Acyl-carrier protein (R10115, EC 2.3.1.179, 2.3.1.41). Catalysed by 3-oxoacyl-[acyl-carrier-protein] synthase I: XBW1_0619, fabB (XBW1_3180); 3-oxoacyl-[acyl-carrier-protein] synthase II: XBW1_0616, fabF (XBW1_2487), XBW1_3737, XBW1_3971, XBW1_4764.
Step 3: 3-Ketoglutaryl-[acp] methyl ester => 3-Hydroxyglutaryl-[acp] methyl ester. 3-Ketoglutaryl-[acp] methyl ester + NADPH + H+ <=> 3-Hydroxyglutaryl-[acp] methyl ester + NADP+ (R10116, EC 1.1.1.100). Catalysed by 3-oxoacyl-[acyl-carrier protein] reductase: fabG (XBW1_0617), XBW1_1580, fabG (XBW1_2489), fabG (XBW1_3130), yjgI (XBW1_4247), fabG (XBW1_4761).
Step 4: 3-Hydroxyglutaryl-[acp] methyl ester => Enoylglutaryl-[acp] methyl ester. 3-Hydroxyglutaryl-[acp] methyl ester <=> Enoylglutaryl-[acp] methyl ester + H2O (R10117, EC 4.2.1.59). Catalysed by 3-hydroxyacyl-[acyl-carrier-protein] dehydratase: XBW1_3967, XBW1_3968, fabZ (XBW1_4161).
Step 5: Enoylglutaryl-[acp] methyl ester => Glutaryl-[acp] methyl ester. Enoylglutaryl-[acp] methyl ester + NADPH + H+ <=> Glutaryl-[acp] methyl ester + NADP+ (R10118, EC 1.3.1.10). Catalysed by enoyl-[acyl-carrier protein] reductase I: fabI (XBW1_2965).
Step 6: Glutaryl-[acp] methyl ester => 3-Ketopimeloyl-[acp] methyl ester. Glutaryl-[acp] methyl ester + Malonyl-[acyl-carrier protein] <=> 3-Ketopimeloyl-[acp] methyl ester + CO2 + Acyl-carrier protein (R10119, EC 2.3.1.179, 2.3.1.41). Catalysed by 3-oxoacyl-[acyl-carrier-protein] synthase I: XBW1_0619, fabB; 3-oxoacyl-[acyl-carrier-protein] synthase II: XBW1_0616, fabF, XBW1_3737, XBW1_3971, XBW1_4764.
Step 7: 3-Ketopimeloyl-[acp] methyl ester => 3-Hydroxypimeloyl-[acp] methyl ester. 3-Ketopimeloyl-[acp] methyl ester + NADPH + H+ <=> 3-Hydroxypimeloyl-[acp] methyl ester + NADP+ (R10120, EC 1.1.1.100). Catalysed by 3-oxoacyl-[acyl-carrier protein] reductase: fabG, XBW1_1580, yjgI.
Step 8: 3-Hydroxypimeloyl-[acp] methyl ester => Enoylpimeloyl-[acp] methyl ester. 3-Hydroxypimeloyl-[acp] methyl ester <=> Enoylpimeloyl-[acp] methyl ester + H2O (R10121, EC 4.2.1.59). Catalysed by 3-hydroxyacyl-[acyl-carrier-protein] dehydratase: XBW1_3967, XBW1_3968, fabZ.
Step 9: Enoylpimeloyl-[acp] methyl ester => Pimeloyl-[acyl-carrier protein] methyl ester. Enoylpimeloyl-[acp] methyl ester + NADPH + H+ <=> Pimeloyl-[acyl-carrier protein] methyl ester + NADP+ (R10122, EC 1.3.1.10). Catalysed by enoyl-[acyl-carrier protein] reductase I: fabI.
Step 10: Pimeloyl-[acyl-carrier protein] methyl ester => Pimeloyl-[acyl-carrier protein]. Pimeloyl-[acyl-carrier protein] methyl ester + H2O <=> Pimeloyl-[acyl-carrier protein] + Methanol (R09725, EC 3.1.1.85). Catalysed by pimeloyl-[acyl-carrier protein] methyl ester esterase: bioH (XBW1_0330).

Biotin biosynthesis, pimeloyl-ACP/CoA => biotin (module M00123, complete in this genome)
Step 1: Pimeloyl-[acyl-carrier protein] => 8-Amino-7-oxononanoate. Pimeloyl-[acyl-carrier protein] + L-Alanine <=> 8-Amino-7-oxononanoate + Acyl-carrier protein + CO2 (R10124, EC 2.3.1.47). Catalysed by 8-amino-7-oxononanoate synthase: bioF (XBW1_3462), XBW1_3978.
Step 2: New starting compound: Pimeloyl-CoA => 8-Amino-7-oxononanoate. Pimeloyl-CoA + L-Alanine <=> 8-Amino-7-oxononanoate + CoA + CO2 (R03210, EC 2.3.1.47). Catalysed by 8-amino-7-oxononanoate synthase: bioF, XBW1_3978.
Step 3: 8-Amino-7-oxononanoate => 7,8-Diaminononanoate. S-Adenosyl-L-methionine + 8-Amino-7-oxononanoate <=> S-Adenosyl-4-methylthio-2-oxobutanoate + 7,8-Diaminononanoate (R03231, EC 2.6.1.62). Catalysed by adenosylmethionine---8-amino-7-oxononanoate aminotransferase: bioA (XBW1_3464).
Step 4: 7,8-Diaminononanoate => Dethiobiotin. ATP + 7,8-Diaminononanoate + CO2 <=> ADP + Orthophosphate + Dethiobiotin (R03182, EC 6.3.3.3). Catalysed by dethiobiotin synthetase: bioD (XBW1_2071), bioD (XBW1_3460).
Step 5: Dethiobiotin => Biotin. Dethiobiotin + Sulfur donor + 2 S-Adenosyl-L-methionine + 2 e- + 2 H+ <=> Biotin + 2 L-Methionine + 2 5'-Deoxyadenosine (R01078, EC 2.8.1.6). Catalysed by biotin synthase: bioB (XBW1_3463).

Further reactions
  8-Amino-7-(carboxyamino)nonanoate => Dethiobiotin. 8-Amino-7-(carboxyamino)nonanoate + ATP <=> Dethiobiotin + ADP + Orthophosphate (R12934, EC 6.3.3.3). Catalysed by dethiobiotin synthetase: bioD.
  Biotin => Biotinyl-5'-AMP. ATP + Biotin <=> Diphosphate + Biotinyl-5'-AMP (R01074, EC 6.3.4.15). Catalysed by BirA family transcriptional regulator, biotin operon repressor / biotin---[acetyl-CoA-carboxylase] ligase: birA (XBW1_4605).
  Biotinyl-5'-AMP => Holo-[carboxylase]. Biotinyl-5'-AMP + Apo-[carboxylase] <=> AMP + Holo-[carboxylase] (R05145, EC 6.3.4.15). Catalysed by BirA family transcriptional regulator, biotin operon repressor / biotin---[acetyl-CoA-carboxylase] ligase: birA.

Compounds on the reference map, across all species
L-Lysine; Urea; Biotin; 7,8-Diaminononanoate; Pimeloyl-CoA; 8-Amino-7-oxononanoate; Malonyl-[acyl-carrier protein]; Biotinyl-CoA; Dethiobiotin; Pimelate; Biocytin; Biotinyl-5'-AMP; Holo-[carboxylase]; Malonyl-[acp] methyl ester; Pimeloyl-[acyl-carrier protein]; Pimeloyl-[acyl-carrier protein] methyl ester; 3-Ketoglutaryl-[acp] methyl ester; 3-Hydroxyglutaryl-[acp] methyl ester; Enoylglutaryl-[acp] methyl ester; Glutaryl-[acp] methyl ester; 3-Ketopimeloyl-[acp] methyl ester; 3-Hydroxypimeloyl-[acp] methyl ester; Enoylpimeloyl-[acp] methyl ester; Bisnorbiotin; Tetranorbiotin; Biotin sulfoxide; Biotin sulfone; Long-chain acyl-[acyl-carrier protein]; 8-Amino-7-(carboxyamino)nonanoate

Modules complete in this genome
  Biotin biosynthesis, pimeloyl-ACP/CoA => biotin (M00123)
  Pimeloyl-ACP biosynthesis, BioC-BioH pathway, malonyl-ACP => pimeloyl-ACP (M00572)

Related pathways
  Fatty acid biosynthesis; Lysine degradation
